Membrane bioenergetics in Janibacter melonis CD11 4
Subsystem of EMBL GEMs Janibacter melonis CD11 4, a genome-scale metabolic model of Janibacter melonis CD11 4. It holds 3 reactions and 5 genes.
The model file names no subsystems; reactions are grouped by the subsystem or pathway that their identifiers have in BiGG, VMH, KEGG or MetaCyc, so a group may be only a fragment of its pathway.

1. Menaquinol oxidase  71 protons (CYTB_B2)
   2 H+ [cytosol] + 0.5 O2 [cytosol] + Menaquinol 7 [cytosol] => H2O [cytosol] + 2 H+ [extracellular space] + Menaquinone 7 [cytosol]
   Genes: WP_068272046.1 and WP_068272049.1

2. NADH dehydrogenase  Menaquinone 7  no proton (NADH4)
   H+ + Nicotinamide adenine dinucleotide - reduced + Menaquinone 7 => Nicotinamide adenine dinucleotide + Menaquinol 7  (cytosol)
   Genes: WP_068277506.1

3. Nitrate reductase (NTR3B)
   2 H+ [cytosol] + Nitrate [cytosol] + Menaquinol 7 [cytosol] => H2O [cytosol] + Nitrite [cytosol] + 2 H+ [extracellular space] + Menaquinone 7 [cytosol]
   Genes: WP_068270621.1 and WP_068273662.1